TRBV20-1: predicted functional interactions
Reactome functional interaction network. Organism: Homo sapiens.

- TRBV20-1 has a predicted functional interaction (classifier score) with BTLA (0.91), CCR5 (0.89), CD2 (0.96), CD247 (0.90), CD3D (0.93), CD3E (0.94), CD3G (0.93), CD40LG (0.94), CD6 (0.91), CD8A (0.92), CRTAM (0.91), CTLA4 (0.88), FCRL3 (0.91), FCRL6 (0.88), HLA-DRA (0.89), IL12RB1 (0.94), ITK (0.90), JAML (0.88), LAX1 (0.92), LCK (0.95), LILRA4 (0.89), LTA (0.94), LY9 (0.91), PDCD1 (0.90), PTPRC (0.95), SH2D1A (0.91), SIT1 (0.92), SLAMF1 (0.90), SLAMF6 (0.94), SPN (0.89), THEMIS (0.93), TRAC (0.96), TRAT1 (0.90), TRAV1-2 (0.93), TRAV10 (0.91), TRAV12-1 (0.96), TRAV12-2 (0.96), TRAV12-3 (0.94), TRAV13-1 (0.96), TRAV13-2 (0.95), TRAV14DV4 (0.91), TRAV16 (0.89), TRAV17 (0.94), TRAV19 (0.90), TRAV2 (0.96), TRAV20 (0.88), TRAV21 (0.91), TRAV22 (0.88), TRAV26-1 (0.94), TRAV29DV5 (0.92), TRAV3 (0.95), TRAV36DV7 (0.91), TRAV4 (0.93), TRAV5 (0.91), TRAV6 (0.93), TRAV8-1 (0.90), TRAV8-2 (0.96), TRAV8-3 (0.95), TRAV8-4 (0.96), TRAV8-6 (0.94), TRAV9-2 (0.94), TRBC1 (0.96), TRBC2 (0.93), TRBV10-3 (0.93), TRBV11-2 (0.94), TRBV12-4 (0.91), TRBV14 (0.89), TRBV18 (0.94), TRBV19 (0.96), TRBV2 (0.95), TRBV24-1 (0.89), TRBV27 (0.91), TRBV28 (0.96), TRBV29-1 (0.96), TRBV3-1 (0.96), TRBV30 (0.92), TRBV4-1 (0.95), TRBV4-2 (0.96), TRBV5-1 (0.96), TRBV5-4 (0.92), TRBV5-6 (0.96), TRBV6-1 (0.95), TRBV6-5 (0.92), TRBV6-6 (0.95), TRBV7-6 (0.91), TRBV7-9 (0.94), TRBV9 (0.95), TRGC1 (0.91), TRGC2 (0.90), ZAP70 (0.90).